EMBL GEMs Turicella otitidis ATCC 51513: Oxidative Phosphorylation
Organism: Turicella otitidis ATCC 51513
9 reactions and 13 genes.
The model file names no subsystems; reactions are grouped by the subsystem or pathway that their identifiers have in BiGG, VMH, KEGG or MetaCyc, so a group may be only a fragment of its pathway.

- 2 H+ [cytosol] + 0.5 O2 [cytosol] + Ubiquinol-8 [cytosol] → H2O [cytosol] + Ubiquinone-8 [cytosol] + 2 H+ [periplasm]. Cytochrome oxidase bd (ubiquinol-8: 2 protons) (periplasm), no gene assigned.
- L-Lactate + Ubiquinone-8 → Pyruvate + Ubiquinol-8 in the cytosol. L-Lactate dehydrogenase (ubiquinone) (EC 1.1.2.3), encoded by WP_004600078.1.
- L-Lactate + Menaquinone 8 → Menaquinol 8 + Pyruvate in the cytosol. L-Lactate dehydrogenase (menaquinone) (EC 1.1.2.3), encoded by WP_004600078.1.
- H+ + NADH + Ubiquinone-8 → NAD+ + Ubiquinol-8 in the cytosol. NADH dehydrogenase (ubiquinone-8 ), encoded by WP_004600511.1.
- H+ + NADPH + Ubiquinone-8 → NADP+ + Ubiquinol-8 in the cytosol. NADPH Quinone Reductase (Ubiquinone-8), encoded by WP_004600312.1.
- H+ + NADPH + Ubiquinone → NADP+ + Ubiquinol in the cytosol. QRr, encoded by WP_004601572.1.
- H+ + NADPH + Oxidized thioredoxin → NADP+ + Reduced thioredoxin in the cytosol. Thioredoxin reductase (NADPH) (EC 1.8.1.9), encoded by WP_004601693.1 or WP_004601732.1.
- 2 H+ [cytosol] + 2 Ferricytochrome c [cytosol] + Ubiquinol [cytosol] → 2 H+ [extracellular space] + 2 Ferrocytochrome c C42H53FeN8O6S2 [cytosol] + Ubiquinone [cytosol]. CYO1a, encoded by WP_004600169.1 and WP_004600170.1 and WP_004600171.1.
- 0.5 O2 + 2 Ferrocytochrome c C42H53FeN8O6S2 → H2O + 2 Ferricytochrome c in the cytosol. CYO1b, encoded by WP_004600172.1 and WP_004600460.1 and WP_004600590.1 and WP_038075074.1.